Glycogen metabolism in Falcunculus frontatus

Class: Glycan biosynthesis. Proteins placed by automatic annotation (unreviewed entries).

Other members. Genes: Phka1 (FALFRO_R09928, A0A7K6L4C1), Phka2_0 (FALFRO_R09952, A0A7K6LLY9), Phka2_1 (FALFRO_R15915, A0A7K6LMW9), Phkb (FALFRO_R11246, A0A7K6LX96)
